7,8-dihydroneopterin triphosphate biosynthesis in Fusarium nygamai

Class: Cofactor biosynthesis. Proteins placed by automatic annotation (unreviewed entries).

Sub-pathway: 7,8-dihydroneopterin triphosphate from GTP
Step 1 of 1: GTP cyclohydrolase I (EC 3.5.4.16). Genes: FNYG_08719 (A0A2K0W6T4)
  GTP + H2O = 7,8-dihydroneopterin 3'-triphosphate + formate + H(+) [RHEA:17473]

Not placed at a step:
Other members. Genes: FNYG_14102 (A0A2K0UTU6)
